Phosphatidylethanolamine biosynthesis in Pseudoroseomonas cervicalis ATCC 49957

Class: Phospholipid metabolism. Proteins placed by automatic annotation (unreviewed entries).

Sub-pathway: phosphatidylethanolamine from CDP-diacylglycerol
Step 2 of 2: phosphatidylserine decarboxylase (EC 4.1.1.65). Genes: psd (HMPREF0731_2368, D5RMQ7)
  a 1,2-diacyl-sn-glycero-3-phospho-L-serine + H(+) = a 1,2-diacyl-sn-glycero-3-phosphoethanolamine + CO2 [RHEA:20828]
